Organism: Cucumis sativus
Source: MapMan bin assignment (MapMan store resource 536)

Genes assigned to this bin (1):
- csav3_4g033370

MapMan bin: Protein homeostasis > ubiquitin-proteasome system > ubiquitin-fold protein conjugation > SUMO conjugation (sumoylation) > SUMO E3 ligase activities > E3 ligase (HPY2/NSE2)
Identifier: 19.2.2.2.4.2
Parent bin: Protein homeostasis > ubiquitin-proteasome system > ubiquitin-fold protein conjugation > SUMO conjugation (sumoylation) > SUMO E3 ligase activities
